Nucleotide Metabolism in Lactobacillus spicheri DSM 15429
Subsystem of EMBL GEMs Lactobacillus spicheri DSM 15429, a genome-scale metabolic model of Lactobacillus spicheri DSM 15429. It holds 4 reactions and 4 genes.
The model file names no subsystems; reactions are grouped by the subsystem or pathway that their identifiers have in BiGG, VMH, KEGG or MetaCyc, so a group may be only a fragment of its pathway.

1. Adenylate kinase (Inorganic triphosphate) (ADK2), EC 2.7.4.3
   AMP + Inorganic triphosphate <-> ADP + Diphosphate  (cytosol)
   Genes: WP_045808223.1

2. CMP deaminase (CMPDAi), EC 3.5.4.12
   CMP + H+ + H2O -> Ammonium + UMP  (cytosol)
   Genes: WP_045807968.1

3. CTP synthase  NH3 (CTPS1), EC 6.3.4.2
   ATP + Ammonium + UTP -> ADP + CTP + 2 H+ + Phosphate  (cytosol)
   Genes: WP_045807161.1

4. 5-Methylcytosine aminohydrolase (MCSNAH), EC 3.5.4.1
   H+ + H2O + 5-Methylcytosine <-> Ammonium + Thymine  (cytosol)
   Genes: WP_056964331.1